Organism: Erwinia typographi. Proteins placed by automatic annotation (unreviewed entries).

Sub-pathway: L-leucine from 3-methyl-2-oxobutanoate
Step 1 of 4: 2-isopropylmalate synthase (EC 2.3.3.13). Genes: leuA (NG99_21750, A0A0A3YNJ9)
  3-methyl-2-oxobutanoate + acetyl-CoA + H2O = (2S)-2-isopropylmalate + CoA + H(+) [RHEA:21524]
Step 2 of 4: 3-isopropylmalate dehydratase (EC 4.2.1.33). Genes: leuD (NG99_21765, A0A0A3YP19), leuC (NG99_21760, A0A0A3YS77)
  (2R,3S)-3-isopropylmalate = (2S)-2-isopropylmalate [RHEA:32287]
Step 3 of 4: 3-isopropylmalate dehydrogenase (EC 1.1.1.85). Genes: leuB (NG99_21755, A0A0A3ZRS8)
  (2R,3S)-3-isopropylmalate + NAD(+) = 4-methyl-2-oxopentanoate + CO2 + NADH [RHEA:32271]
Step 4 of 4: branched-chain-amino-acid transaminase (EC 2.6.1.42). Genes: ilvE (NG99_22895, A0A0A3YR57)
  L-isoleucine + 2-oxoglutarate = (S)-3-methyl-2-oxopentanoate + L-glutamate [RHEA:24801]
  L-valine + 2-oxoglutarate = 3-methyl-2-oxobutanoate + L-glutamate [RHEA:24813]
  L-leucine + 2-oxoglutarate = 4-methyl-2-oxopentanoate + L-glutamate [RHEA:18321]

Pathway: L-leucine biosynthesis (amino-acid biosynthesis) in Erwinia typographi.
